Pathway: Methane metabolism - Mycolicibacter hiberniae
KEGG pathway mhib00680
Organism: Mycolicibacter hiberniae (Prokaryotes > Bacteria > Actinomycetota > Mycolicibacter)
Derived from the reference map by orthology, which does not show that the pathway is active here.
Class: Metabolism > Energy metabolism

Methane is metabolized principally by methanotrophs and methanogens in the global carbon cycle. Methanotrophs consume methane as the only source of carbon, while methanogens produce methane as a metabolic byproduct. Methylotrophs, which are microorganisms that can obtain energy for growth by oxidizing one-carbon compounds, such as methanol and methane, are situated between methanotrophs and methanogens. Methanogens can obtain energy for growth by converting a limited number of substrates to methane under anaerobic conditions. Three types of methanogenic pathways are known: CO2 to methane, methanol to methane, and acetate to methane. Methanogens use 2-mercaptoethanesulfonate (CoM; coenzyme M) as the terminal methyl carrier in methanogenesis and have four enzymes for CoM biosynthesis. Coenzyme B-Coenzyme M heterodisulfide reductase (Hdr), requiring for the final reaction steps of methanogenic pathway, is divided into two types: cytoplasmic HdrABC in most methanogens and membrane-bound HdrED in Methanosarcina species. In methanotrophs and methyltrophs methane is oxidized to form formaldehyde, which is at the diverging point for further oxidation to CO2 for energy source and assimilation for biosynthesis. There are three pathways that convert formaldehyde to C2 or C3 compounds: serine pathway, ribulose monophosphate pathway, and xylulose monophosphate pathway. The first two pathways are found in prokaryotes and the third is found in yeast. As a special case of methylotrophs, various amines can be used as carbon sources in trimethylamine metabolism.

## Serine biosynthesis, glycerate-3P => serine (module M00020, complete in this genome)
1. 3-Phospho-D-glycerate => 3-Phosphonooxypyruvate. 3-Phospho-D-glycerate + NAD+ <=> 3-Phosphonooxypyruvate + NADH + H+ (R01513, EC 1.1.1.95). Catalysed by D-3-phosphoglycerate dehydrogenase / 2-oxoglutarate reductase: MHIB_00210, serA (MHIB_21460), MHIB_41130.
2. 3-Phosphonooxypyruvate => O-Phospho-L-serine. O-Phospho-L-serine + 2-Oxoglutarate <=> 3-Phosphonooxypyruvate + L-Glutamate (R04173, EC 2.6.1.52). Catalysed by phosphoserine aminotransferase: serC (MHIB_02940).
3. O-Phospho-L-serine => L-Serine. O-Phospho-L-serine + H2O <=> L-Serine + Orthophosphate (R00582, EC 3.1.3.3). Catalysed by phosphoserine phosphatase: serB (MHIB_22050).

## F420 biosynthesis, archaea (module M00378, partly present)
1. 5-Amino-6-(1-D-ribitylamino)uracil => 5-Amino-5-(4-hydroxybenzyl)-6-(D-ribitylimino)-5,6-dihydrouracil. 5-Amino-6-(1-D-ribitylamino)uracil + L-Tyrosine + S-Adenosyl-L-methionine <=> 5-Amino-5-(4-hydroxybenzyl)-6-(D-ribitylimino)-5,6-dihydrouracil + Iminoglycine + L-Methionine + 5'-Deoxyadenosine (R12161, EC 2.5.1.147). Catalysed by FO synthase: fbiC (MHIB_06830).
2. 5-Amino-5-(4-hydroxybenzyl)-6-(D-ribitylimino)-5,6-dihydrouracil => 7,8-Didemethyl-8-hydroxy-5-deazariboflavin. 5-Amino-5-(4-hydroxybenzyl)-6-(D-ribitylimino)-5,6-dihydrouracil + S-Adenosyl-L-methionine <=> 7,8-Didemethyl-8-hydroxy-5-deazariboflavin + Ammonia + L-Methionine + 5'-Deoxyadenosine (R12162, EC 4.3.1.32). Catalysed by FO synthase: fbiC.
3. New starting compound: (2S)-2-Phospholactate => (2S)-Lactyl-2-diphospho-5'-guanosine. (2S)-2-Phospholactate + GTP <=> (2S)-Lactyl-2-diphospho-5'-guanosine + Diphosphate (R09397, EC 2.7.7.68). Catalysed by 2-phospho-L-lactate/phosphoenolpyruvate guanylyltransferase: cofC (MHIB_21180).
4. (2S)-Lactyl-2-diphospho-5'-guanosine + 7,8-Didemethyl-8-hydroxy-5-deazariboflavin => Coenzyme F420-0. 7,8-Didemethyl-8-hydroxy-5-deazariboflavin + (2S)-Lactyl-2-diphospho-5'-guanosine <=> Coenzyme F420-0 + GMP (R09398, EC 2.7.8.28). Catalysed by LPPG:FO 2-phospho-L-lactate transferase: cofD (MHIB_24540).
5. Coenzyme F420-0 => Coenzyme F420-1. Coenzyme F420-0 + GTP + L-Glutamate <=> Coenzyme F420-1 + GDP + Orthophosphate (R09399, EC 6.3.2.31). Catalysed by dehydro coenzyme F420 reductase / coenzyme F420-0:L-glutamate ligase / coenzyme F420-1:gamma-L-glutamate ligase: fbiB (MHIB_24550).
6. Coenzyme F420-1 => Coenzyme F420. Coenzyme F420-1 + GTP + L-Glutamate <=> Coenzyme F420 + GDP + Orthophosphate (R09400, EC 6.3.2.34). Catalysed by dehydro coenzyme F420 reductase / coenzyme F420-0:L-glutamate ligase / coenzyme F420-1:gamma-L-glutamate ligase: fbiB.

## Formaldehyde assimilation, ribulose monophosphate pathway (module M00345, partly present)
1. D-Ribulose 5-phosphate + Formaldehyde => D-arabino-Hex-3-ulose 6-phosphate. Reaction R05338. No gene is listed for this step.
2. D-arabino-Hex-3-ulose 6-phosphate => D-Fructose 6-phosphate. Reaction R05339. No gene is listed for this step.
3. D-Fructose 6-phosphate => D-Fructose 1,6-bisphosphate. ATP + D-Fructose 6-phosphate <=> ADP + D-Fructose 1,6-bisphosphate (R00756, EC 2.7.1.11). Catalysed by 6-phosphofructokinase 2: pfkB (MHIB_17430); ATP-dependent phosphofructokinase / diphosphate-dependent phosphofructokinase: MHIB_01620, pfkA (MHIB_21650).
4. D-Fructose 1,6-bisphosphate <=> D-Glyceraldehyde 3-phosphate. D-Fructose 1,6-bisphosphate <=> Glycerone phosphate + D-Glyceraldehyde 3-phosphate (R01068, EC 4.1.2.13). Catalysed by fructose-bisphosphate aldolase, class II: MHIB_38850.

## Further reactions
- Glycine => L-Serine. 5,10-Methylenetetrahydrofolate + Glycine + H2O <=> Tetrahydrofolate + L-Serine (R00945, EC 2.1.2.1). Catalysed by glycine hydroxymethyltransferase: glyA1 (MHIB_05980).
- 2-Phospho-D-glycerate <=> Phosphoenolpyruvate. 2-Phospho-D-glycerate <=> Phosphoenolpyruvate + H2O (R00658, EC 4.2.1.11). Catalysed by enolase 1/2/3: eno (MHIB_05290).
- Oxaloacetate => (S)-Malate. (S)-Malate + NAD+ <=> Oxaloacetate + NADH + H+ (R00342, EC 1.1.1.37). Catalysed by malate dehydrogenase: mdh (MHIB_07270).
- 5,10-Methylenetetrahydromethanopterin => 5-Methyl-5,6,7,8-tetrahydromethanopterin. 5,10-Methylenetetrahydromethanopterin + Reduced coenzyme F420 <=> 5-Methyl-5,6,7,8-tetrahydromethanopterin + Coenzyme F420 (R04464, EC 1.5.98.2). Catalysed by 5,10-methylenetetrahydromethanopterin reductase: hmd (MHIB_00990).
- Acetate <=> Acetyl phosphate. ATP + Acetate <=> ADP + Acetyl phosphate (R00315, EC 2.7.2.1). Catalysed by acetate kinase: ackA (MHIB_24680).
- Acetyl phosphate <=> Acetyl-CoA. Acetyl-CoA + Orthophosphate <=> CoA + Acetyl phosphate (R00230, EC 2.3.1.8). Catalysed by phosphate acetyltransferase: pta (MHIB_24690).
- Acetate <=> Acetyl-CoA. ATP + Acetate + CoA <=> AMP + Diphosphate + Acetyl-CoA (R00235, EC 6.2.1.1). Catalysed by acetyl-CoA synthetase: MHIB_32080.
- (2R)-3-Sulfolactate => 3-Sulfopyruvate. (2R)-3-Sulfolactate + NAD+ <=> 3-Sulfopyruvate + NADH + H+ (R07136, EC 1.1.1.37). Catalysed by malate dehydrogenase: mdh.
- D-Fructose 1,6-bisphosphate => D-Fructose 6-phosphate. D-Fructose 1,6-bisphosphate + H2O <=> D-Fructose 6-phosphate + Orthophosphate (R00762, EC 3.1.3.11). Catalysed by fructose-1,6-bisphosphatase II: glpX (MHIB_06080).
- L-Serine => 5,10-Methylenetetrahydromethanopterin. L-Serine + 5,6,7,8-Tetrahydromethanopterin <=> 5,10-Methylenetetrahydromethanopterin + Glycine + H2O (R09099, EC 2.1.2.1). Catalysed by glycine hydroxymethyltransferase: glyA1.
- 2-Phospho-D-glycerate <=> 3-Phospho-D-glycerate (R01518, EC 5.4.2.11). Catalysed by 2,3-bisphosphoglycerate-dependent phosphoglycerate mutase: gpmA (MHIB_40030).
- Phosphoenolpyruvate => Enolpyruvoyl-2-diphospho-5'-guanosine. Phosphoenolpyruvate + GTP <=> Enolpyruvoyl-2-diphospho-5'-guanosine + Diphosphate (R12646, EC 2.7.7.105). Catalysed by 2-phospho-L-lactate/phosphoenolpyruvate guanylyltransferase: cofC.
- Enolpyruvoyl-2-diphospho-5'-guanosine + 7,8-Didemethyl-8-hydroxy-5-deazariboflavin => Dehydro coenzyme F420-0. Enolpyruvoyl-2-diphospho-5'-guanosine + 7,8-Didemethyl-8-hydroxy-5-deazariboflavin <=> GMP + Dehydro coenzyme F420-0 (R12648, EC 2.7.8.28). Catalysed by LPPG:FO 2-phospho-L-lactate transferase: cofD.
- Dehydro coenzyme F420-0 => Coenzyme F420-0. Coenzyme F420-0 + FMN <=> Dehydro coenzyme F420-0 + Reduced FMN (R12720, EC 1.3.8.17). Catalysed by dehydro coenzyme F420 reductase / coenzyme F420-0:L-glutamate ligase / coenzyme F420-1:gamma-L-glutamate ligase: fbiB.
- Formate => CO2. Formate + NAD+ <=> H+ + CO2 + NADH (R00519, EC 1.17.1.9). Catalysed by formate dehydrogenase major subunit: MHIB_37880, MHIB_37890; formate dehydrogenase iron-sulfur subunit: MHIB_37870.
- S-(Hydroxymethyl)glutathione => S-Formylglutathione. S-(Hydroxymethyl)glutathione + NAD+ <=> S-Formylglutathione + NADH + H+ (R06983, EC 1.1.1.284). Catalysed by S-(hydroxymethyl)glutathione dehydrogenase / alcohol dehydrogenase: MHIB_30120, MHIB_33530.
- Methylamine => N-Methyl-L-glutamate. Methylamine + L-Glutamate <=> Ammonia + N-Methyl-L-glutamate (R01586, EC 2.1.1.21). Catalysed by methylamine---glutamate N-methyltransferase subunit C: MHIB_35630, MHIB_35680.

## Modules complete in this genome
- Serine biosynthesis, glycerate-3P => serine (M00020)
